Nucleotide Metabolism in Massiliomicrobiota timonensis An13
Subsystem of EMBL GEMs Massiliomicrobiota timonensis An13, a genome-scale metabolic model of Massiliomicrobiota timonensis An13. It holds 5 reactions and 3 genes.
The model file names no subsystems; reactions are grouped by the subsystem or pathway that their identifiers have in BiGG, VMH, KEGG or MetaCyc, so a group may be only a fragment of its pathway.

1. Adenylate kinase (Inorganic triphosphate) (ADK2), EC 2.7.4.3
   AMP + Inorganic triphosphate <-> ADP + Diphosphate  (cytosol)
   Genes: WP_087357969.1

2. CTP synthase  NH3 (CTPS1), EC 6.3.4.2
   ATP + Ammonium + UTP -> ADP + CTP + 2 H+ + Phosphate  (cytosol)
   Genes: WP_087360385.1

3. 5-Methylcytosine aminohydrolase (MCSNAH), EC 3.5.4.1
   H+ + H2O + 5-Methylcytosine <-> Ammonium + Thymine  (cytosol)
   Genes: WP_087356858.1

4. Nicotinamide adenine dinucleotide phosphate cyclase (NADPC)
   NADP+ -> NMN + 3',5'-cyclic adenosine monophosphate-2'-phosphate  (cytosol)

5. 3',5'-cyclic adenylate-2'-phosphate 2'-phosphatase (CAMPP)
   H2O + 3',5'-cyclic adenosine monophosphate-2'-phosphate -> CAMP + H+ + Phosphate  (cytosol)

Genes: WP_087357969.1, WP_087360385.1, WP_087356858.1